Photosynthesis > photophosphorylation > ATP synthase complex
Salvia bowleyana, MapMan bin assignment (PLAZA 5.0)

Identifier: 1.1.9
Parent bin: Photosynthesis > photophosphorylation
Child terms with annotated genes: Photosynthesis > photophosphorylation > ATP synthase complex > membrane CF0 subcomplex (1); Photosynthesis > photophosphorylation > ATP synthase complex > peripheral CF1 subcomplex (5); Photosynthesis > photophosphorylation > ATP synthase complex > assembly (4)

Photosynthesis > photophosphorylation > ATP synthase complex > membrane CF0 subcomplex (1):
- SalBow1G2877

Photosynthesis > photophosphorylation > ATP synthase complex > peripheral CF1 subcomplex (5):
SalBow1G0643, SalBow1G2727, SalBow1G8499, SalBow7G2604, SalBow8G3545

Photosynthesis > photophosphorylation > ATP synthase complex > assembly (4):
SalBow1G0723 SalBow6G5125 SalBow1G5727 SalBow1G7870
